A KEGG organism pathway
Organism: Yoonia phaeophyticola (Prokaryotes > Bacteria > Alphaproteobacteria > Yoonia)
Derived from the reference map by orthology, which does not show that the pathway is active here.

[Reaction sequence 1]
Step 1: D-Fructose 6-phosphate => D-Glucosamine 6-phosphate. L-Glutamine + D-Fructose 6-phosphate <=> L-Glutamate + D-Glucosamine 6-phosphate (R00768, EC 2.6.1.16). Catalysed by glutamine---fructose-6-phosphate transaminase (isomerizing): glmS (AABB29_17565).
Step 2: D-Glucosamine 6-phosphate <=> alpha-D-Glucosamine 1-phosphate. alpha-D-Glucosamine 1-phosphate <=> D-Glucosamine 6-phosphate (R02060, EC 5.4.2.10). Catalysed by phosphoglucosamine mutase: glmM (AABB29_11210).
Step 3: alpha-D-Glucosamine 1-phosphate => N-Acetyl-alpha-D-glucosamine 1-phosphate. Acetyl-CoA + alpha-D-Glucosamine 1-phosphate <=> CoA + N-Acetyl-alpha-D-glucosamine 1-phosphate (R05332, EC 2.3.1.157). Catalysed by bifunctional UDP-N-acetylglucosamine pyrophosphorylase / glucosamine-1-phosphate N-acetyltransferase: glmU (AABB29_17560).
Step 4: N-Acetyl-alpha-D-glucosamine 1-phosphate => UDP-N-acetyl-alpha-D-glucosamine. UTP + N-Acetyl-alpha-D-glucosamine 1-phosphate <=> Diphosphate + UDP-N-acetyl-alpha-D-glucosamine (R00416, EC 2.7.7.23). Catalysed by bifunctional UDP-N-acetylglucosamine pyrophosphorylase / glucosamine-1-phosphate N-acetyltransferase: glmU.

[Reaction sequence 2]
Step 1: alpha-D-Glucose => alpha-D-Glucose 6-phosphate. ATP + alpha-D-Glucose <=> ADP + alpha-D-Glucose 6-phosphate (R01786, EC 2.7.1.2). Catalysed by glucokinase: AABB29_11655.
Step 2: alpha-D-Glucose 6-phosphate <=> D-Glucose 1-phosphate. D-Glucose 1-phosphate <=> alpha-D-Glucose 6-phosphate (R00959, EC 5.4.2.2). Catalysed by phosphoglucomutase: AABB29_17685.
Step 3: D-Glucose 1-phosphate <=> UDP-glucose. UTP + D-Glucose 1-phosphate <=> Diphosphate + UDP-glucose (R00289, EC 2.7.7.9). Catalysed by UTP--glucose-1-phosphate uridylyltransferase: AABB29_02705, AABB29_12810.

[Reaction sequence 3]
Step 1: D-Fructose 6-phosphate <=> D-Mannose 6-phosphate. D-Mannose 6-phosphate <=> D-Fructose 6-phosphate (R00772, EC 5.3.1.8). Catalysed by mannose-1-phosphate guanylyltransferase / mannose-6-phosphate isomerase: AABB29_01445, AABB29_20495.
Step 2: D-Mannose 6-phosphate <=> D-Mannose 1-phosphate (R01818, EC 5.4.2.8). Catalysed by phosphomannomutase: AABB29_01295.
Step 3: D-Mannose 1-phosphate <=> GDP-mannose. GTP + D-Mannose 1-phosphate <=> Diphosphate + GDP-mannose (R00885, EC 2.7.7.13). Catalysed by mannose-1-phosphate guanylyltransferase / mannose-6-phosphate isomerase: AABB29_01445, AABB29_20495.

[Reaction sequence 4]
Step 1: UDP-glucose => UDP-glucuronate. UDP-glucose + H2O + 2 NAD+ <=> UDP-glucuronate + 2 NADH + 2 H+ (R00286, EC 1.1.1.22). Catalysed by UDPglucose 6-dehydrogenase: AABB29_12775.
Step 2: UDP-glucuronate <=> UDP-D-galacturonate (R01385, EC 5.1.3.6). Catalysed by UDP-glucuronate 4-epimerase: AABB29_12780.

[Reaction sequence 5 (genes listed for only part of it)]
Step 1: D-Fructose 6-phosphate => D-Glucosamine 6-phosphate. Reaction R00768 (glmS), as in step 1 of reaction sequence 1.
Step 2: D-Glucosamine 6-phosphate <=> alpha-D-Glucosamine 1-phosphate. Reaction R02060 (glmM), as in step 2 of reaction sequence 1.
Step 3: alpha-D-Glucosamine 1-phosphate => N-Acetyl-alpha-D-glucosamine 1-phosphate. Reaction R05332 (glmU), as in step 3 of reaction sequence 1.
Step 4: N-Acetyl-alpha-D-glucosamine 1-phosphate => UDP-N-acetyl-alpha-D-glucosamine. Reaction R00416 (glmU), as in step 4 of reaction sequence 1.
Step 5: UDP-N-acetyl-alpha-D-glucosamine => UDP-N-acetyl-3-(1-carboxyvinyl)-D-glucosamine. Reaction R00660. No gene is listed for this step.
Step 6: UDP-N-acetyl-3-(1-carboxyvinyl)-D-glucosamine => UDP-N-acetylmuramate. UDP-N-acetylmuramate + NAD+ <=> UDP-N-acetyl-3-(1-carboxyvinyl)-D-glucosamine + NADH + H+ (R03191, EC 1.3.1.98). Catalysed by UDP-N-acetylmuramate dehydrogenase: murB (AABB29_10975). Alternatively: UDP-N-acetylmuramate + NADP+ <=> UDP-N-acetyl-3-(1-carboxyvinyl)-D-glucosamine + NADPH + H+ (R03192, EC 1.3.1.98). Catalysed by UDP-N-acetylmuramate dehydrogenase: murB.

[Reaction sequence 6 (genes listed for only part of it)]
Step 1: 1,6-Anhydro-N-acetyl-beta-muramate => N-Acetylmuramic acid 6-phosphate. ATP + 1,6-Anhydro-N-acetyl-beta-muramate + H2O <=> ADP + N-Acetylmuramic acid 6-phosphate (R12755, EC 2.7.1.170). Catalysed by anhydro-N-acetylmuramic acid kinase: AABB29_11370.
Step 2: N-Acetylmuramic acid 6-phosphate => N-Acetylmuramate. Reaction R11785. No gene is listed for this step.
Step 3: N-Acetylmuramate => N-Acetylmuramic acid alpha-1-phosphate. N-Acetylmuramate + ATP <=> N-Acetylmuramic acid alpha-1-phosphate + ADP (R11024, EC 2.7.1.221). Catalysed by N-acetylmuramate 1-kinase: AABB29_03115.
Step 4: N-Acetylmuramic acid alpha-1-phosphate => UDP-N-acetylmuramate. N-Acetylmuramic acid alpha-1-phosphate + UTP <=> UDP-N-acetylmuramate + Diphosphate (R11025, EC 2.7.7.99). Catalysed by N-acetyl-alpha-D-muramate 1-phosphate uridylyltransferase: AABB29_03110.

[Further reactions]
UDP-glucuronate => UDP-D-xylose. UDP-glucuronate <=> UDP-D-xylose + CO2 (R01384, EC 4.1.1.35). Catalysed by UDP-glucuronate decarboxylase: AABB29_02830.
UDP-glucose <=> UDP-alpha-D-galactose (R00291, EC 5.1.3.2). Catalysed by UDP-glucose 4-epimerase: galE (AABB29_01455).
N-Acetyl-D-glucosamine 6-phosphate => D-Glucosamine 6-phosphate. N-Acetyl-D-glucosamine 6-phosphate + H2O <=> D-Glucosamine 6-phosphate + Acetate (R02059, EC 3.5.1.25). Catalysed by N-acetylglucosamine-6-phosphate deacetylase: AABB29_18200.
N-Acetyl-D-glucosamine => N-Acetyl-alpha-D-glucosamine 1-phosphate. N-Acetyl-D-glucosamine + ATP <=> N-Acetyl-alpha-D-glucosamine 1-phosphate + ADP (R08968, EC 2.7.1.162, 2.7.1.-). Catalysed by N-acetylmuramate 1-kinase: AABB29_03115.
Chitobiose => N-Acetyl-D-glucosamine. Chitobiose + H2O <=> 2 N-Acetyl-D-glucosamine (R00022, EC 3.2.1.52). Catalysed by beta-N-acetylhexosaminidase: AABB29_15055.
alpha-D-Glucose 6-phosphate <=> beta-D-Fructose 6-phosphate (R02740, EC 5.3.1.9). Catalysed by glucose-6-phosphate isomerase: pgi (AABB29_11500).
alpha-D-Glucose 6-phosphate <=> D-Fructose 6-phosphate (R13199, EC 5.3.1.9). Catalysed by glucose-6-phosphate isomerase: pgi.
D-Glucose 1-phosphate <=> CDP-glucose. CTP + D-Glucose 1-phosphate <=> Diphosphate + CDP-glucose (R00956, EC 2.7.7.33). Catalysed by glucose-1-phosphate cytidylyltransferase: AABB29_06770.
D-Mannose => D-Mannose 6-phosphate. Protein N(pi)-phospho-L-histidine + D-Mannose <=> Protein histidine + D-Mannose 6-phosphate (R02630, EC 2.7.1.191). Catalysed by mannose PTS system EIIA component: AABB29_05850.
GDP-mannose => GDP-D-mannuronate. GDP-mannose + H2O + 2 NAD+ <=> GDP-D-mannuronate + 2 NADH + 2 H+ (R00880, EC 1.1.1.132). Catalysed by GDP-mannose 6-dehydrogenase: AABB29_07900.
D-Fructose => D-Fructose 6-phosphate. ATP + D-Fructose <=> ADP + D-Fructose 6-phosphate (R00760, EC 2.7.1.4). Catalysed by fructokinase: AABB29_08455, AABB29_18195.

This pathway is Amino sugar and nucleotide sugar metabolism - Yoonia phaeophyticola.
KEGG pathway yphy00520
Class: Metabolism > Glycan biosynthesis and metabolism

[Modules complete in this genome]
UDP-Glc biosynthesis, Glc => UDP-Glc (M00549)
UDP-GlcNAc biosynthesis, prokaryotes, Fru-6P => UDP-GlcNAc (M00909)
UDP-GlcA/GalA biosynthesis, UDP-Glc => UDP-GlcA => UDP-GalA (M00999)
GDP-Man biosynthesis, Fru-6P => GDP-Man (M01000)
